MapMan bin: Protein homeostasis > proteolysis > metallopeptidase activities > M16 families
Species: Carpinus fangiana
Database: MapMan bin assignment (PLAZA 5.0)
Identifier: 19.4.5.4
Parent bin: Protein homeostasis > proteolysis > metallopeptidase activities
Child terms with annotated genes: Protein homeostasis > proteolysis > metallopeptidase activities > M16 families > peptidase (PQQL-like) (1); Protein homeostasis > proteolysis > metallopeptidase activities > M16 families > peptidase (Nardilysin-like) (3)

Protein homeostasis > proteolysis > metallopeptidase activities > M16 families > peptidase (PQQL-like) (1):
Cfa003136

Protein homeostasis > proteolysis > metallopeptidase activities > M16 families > peptidase (Nardilysin-like) (3):
- Cfa011826
- Cfa016822
- Cfa023906
